Pathway: Arginine biosynthesis - Vibrio pomeroyi YSX02
KEGG pathway vpx00220
Organism: Vibrio pomeroyi YSX02
Derived from the reference map by orthology, which does not show that the pathway is active here.
Only part of this genome's gene assignments is listed here.
Class: Metabolism > Amino acid metabolism

[Ornithine biosynthesis, glutamate => ornithine (module M00028, partly present)]
1. L-Glutamate => N-Acetyl-L-glutamate. Acetyl-CoA + L-Glutamate <=> CoA + N-Acetyl-L-glutamate (R00259, EC 2.3.1.1). Catalysed by amino-acid N-acetyltransferase: argA (L0992_03505).
2. N-Acetyl-L-glutamate => N-Acetyl-L-glutamate 5-phosphate. ATP + N-Acetyl-L-glutamate <=> ADP + N-Acetyl-L-glutamate 5-phosphate (R02649, EC 2.7.2.8). Catalysed by acetylglutamate kinase: argB (L0992_14745).
3. N-Acetyl-L-glutamate 5-phosphate => N-Acetyl-L-glutamate 5-semialdehyde. N-Acetyl-L-glutamate 5-semialdehyde + Orthophosphate + NADP+ <=> N-Acetyl-L-glutamate 5-phosphate + NADPH + H+ (R03443, EC 1.2.1.38). Catalysed by N-acetyl-gamma-glutamyl-phosphate reductase: argC (L0992_14750).
4. N-Acetyl-L-glutamate 5-semialdehyde => N-Acetylornithine. Reaction R02283.
5. N-Acetylornithine => L-Ornithine. Reaction R00669 or R02282.

[Further reactions]
* L-Citrulline + L-Aspartate => N-(L-Arginino)succinate. ATP + L-Citrulline + L-Aspartate <=> AMP + Diphosphate + N-(L-Arginino)succinate (R01954, EC 6.3.4.5). Catalysed by argininosuccinate synthase: L0992_14740.
* L-Glutamine => Carbamoyl phosphate. 2 ATP + L-Glutamine + HCO3- + H2O <=> 2 ADP + Orthophosphate + L-Glutamate + Carbamoyl phosphate (R00575, EC 6.3.5.5). Catalysed by carbamoyl-phosphate synthase large subunit: carB (L0992_02375); carbamoyl-phosphate synthase small subunit: carA (L0992_02370).
* L-Arginine <=> L-Citrulline. L-Arginine + H2O <=> L-Citrulline + Ammonia (R00552, EC 3.5.3.6). Catalysed by arginine deiminase: arcA (L0992_14030).
* L-Glutamine => Ammonia. L-Glutamine + H2O <=> L-Glutamate + Ammonia (R00256, EC 3.5.1.2, 6.3.5.5). Catalysed by glutaminase: glsB (L0992_13810); carbamoyl-phosphate synthase large subunit: carB; carbamoyl-phosphate synthase small subunit: carA.
* Urea => Ammonia + HCO3-. Urea + 2 H2O <=> HCO3- + 2 Ammonia (R13420, EC 3.5.1.5). Catalysed by urease subunit alpha: ureC (L0992_03145).
